Pyrimidine biosynthesis in Horticoccus luteus KSB-15

Genome GCF_019464535.1 (Verrucomicrobiota); 9 of 10 orthologous groups present.

- PyrB, Asparta (COG0540; Hte carbamoyltransferase, catalytic subunit): K0B96_RS11550 (WP_220161050.1, 314 aa)
- AllB, Dihydroorotase (COG0044; EC 3.5.2.3): K0B96_RS11545 (WP_220161049.1, 429 aa), K0B96_RS12540 (WP_220161238.1, 460 aa)
  (S)-dihydroorotate + H2O = N-carbamoyl-L-aspartate + H(+)
- PyrD, Dihydroorotate dehydrogenase (COG0167; EC 1.3.5.2): K0B96_RS03435 (WP_220163882.1, 350 aa), K0B96_RS12525 (WP_220161235.1, 438 aa)
  (S)-dihydroorotate + a quinone = orotate + a quinol
- PyrE, Orotate phosphoribosyltransferase (COG0461; EC 2.4.2.10): K0B96_RS13710 (WP_220161450.1, 189 aa)
  orotidine 5'-phosphate + diphosphate = orotate + 5-phospho-alpha-D-ribose 1-diphosphate
- PyrF, Orotidine-5'-phosphate decarboxylase (COG0284; EC 4.1.1.23): K0B96_RS04240 (WP_220164210.1, 231 aa)
  orotidine 5'-phosphate + H(+) = UMP + CO2
- Adk, Adenylate kinase (COG0563; EC 2.7.4.3): K0B96_RS01985 (WP_220163246.1, 410 aa)
  AMP + ATP = 2 ADP
- PyrH, Uridylate kinase (COG0528; EC 2.7.4.22): K0B96_RS11395 (WP_220161021.1, 246 aa)
  UMP + ATP = UDP + ADP
- Ndk, Nucleoside diphosphate kinase (COG0105; EC 2.7.4.6): K0B96_RS08935 (WP_220166284.1, 139 aa)
  (1) a ribonucleoside 5'-diphosphate + ATP = a ribonucleoside 5'-triphosphate + ADP. (2) a 2'-deoxyribonucleoside 5'-diphosphate + ATP = a 2'-deoxyribonucleoside 5'-triphosphate + ADP
- PyrG, CTP synthase (UTP-ammonia lyase) (COG0504; EC 6.3.4.2): K0B96_RS05195 (WP_220164583.1, 534 aa)
  UTP + L-glutamine + ATP + H2O = CTP + L-glutamate + ADP + phosphate + 2 H(+)
Not found in this genome: PyrC (COG0418)
